Organism: Lactuca sativa
Source: MapMan bin assignment (PLAZA 5.0)

Genes assigned to this bin (2):
- Lsat_1_v5_gn_8_167200
- Lsat_1_v5_gn_5_189381

MapMan bin: Protein biosynthesis > organelle machinery > translation termination > peptide chain release factor (PrfA)
Identifier: 17.7.5.1
Parent bin: Protein biosynthesis > organelle machinery > translation termination
